Path2Models BMID000000141272: Benzoxazinoid biosynthesis
Organism: Nitrosopumilus maritimus (strain SCM1)
1 reaction and 3 genes.
The model assigns no subsystems; reactions are grouped by the KEGG pathway of their KEGG reaction, so a group may be only a fragment of its pathway. Arrows are two-way because the pipeline did not curate directions.

- indole + D-glyceraldehyde 3-phosphate <-> (1S,2R)-1-C-(indol-3-yl)glycerol 3-phosphate(2-) in the intracellular. (1S,2R)-1-C-(indol-3-yl)glycerol 3-phosphate D-glyceraldehyde-3-phosphate-lyase (EC 4.1.2.8, 4.2.1.20), encoded by trpA [Nmar_0916] or MetaCyc_GI3J_943_MONOMER or MetaCyc_GI3J_944_MONOMER.

Genes: trpA, MetaCyc_GI3J_943_MONOMER, MetaCyc_GI3J_944_MONOMER